umbelliferone biosynthesis

Organism: Lactuca sativa
Source: LettuceCyc enzyme list, placed on PMN pathways by enzyme name (computationally predicted pathway/genome database)

Identifier: PWY-6982
Pathway class: Coumarins Biosynthesis
Linked pathways: 4-coumarate -> phenylpropanoid biosynthesis, initial reactions
Evidence in the reference record: computational

Summary (from the reference record of this pathway):
Umbelliferone is a coumarin found in all higher plants and an important intermediate in the synthesis of more complex derivatives, such as poly-hydroxylated/methoxylated/prenylated coumarins, furanocoumarins and pyranocoumarins. Early tracer experiments performed with Anthoxanthum nitens (vanilla grass) and Melilotus officinalis [PMID 13805037] and with Lavandula angustifolia (lavender) [PMID 13873722] showed that cinnamate is incorporated into coumarin and 7-hydroxycoumarins and that para-hydroxylation was a prerequisite for ortho-hydroxylation. These observations lead to proposing that umbelliferone is formed after the ortho-hydroxylation of 4-coumarate that leads to synthesis of 2,4-dihydroxycinnamate, and that the latter is subsequently transformed into umbelliferone by the spontaneous closure of the lactone ring, which occurs under acidic or neutral conditions (reviewed in ). 4-coumaroyl 2'-hydroxylase, a 2-oxoglutarate-dependent dioxygenase enzyme that catalyzes this hydroxylation, was identified much later from the common rue, Ruta graveolens [PMID 22168819]. The purified enzyme could not accept 4-coumarate, but catalyzed the hydroxylation of the activated form 4-coumaroyl-CoA, producing 2,4-dihydroxycinnamate which undergoes spontaneous lactonization to form umbelliferone. The same enzyme can also hydroxylate 6'-hydroxyferuloyl-CoA, forming 6'-hydroxyferuloyl-CoA that lactonizes spontaneously to form scopoletin [PMID 22168819] (see scopoletin biosynthesis). and

Reactions in order:
1. 4-coumarate + coenzyme A + ATP => (E)-4-coumaroyl-CoA + AMP + diphosphate (EC 6.2.1.12; 4-COUMARATE--COA-LIGASE-RXN)
   enzyme: 4-coumarate--CoA ligase, encoded by LSAT_1_V5_GN_4_136660, LSAT_1_V5_GN_5_9201, LSAT_1_V5_GN_4_85240, LSAT_1_V5_GN_0_14561, LSAT_1_V5_GN_6_43881, LSAT_1_V5_GN_6_43941, LSAT_1_V5_GN_3_67580, LSAT_1_V5_GN_6_43841, LSAT_1_V5_GN_3_69381, LSAT_1_V5_GN_3_461, LSAT_1_V5_GN_3_67720, LSAT_1_V5_GN_8_17560, LSAT_1_V5_GN_8_17660
2. (E)-4-coumaroyl-CoA + 2-oxoglutarate + dioxygen => 2,4-dihydroxycinnamoyl-CoA + succinate + CO2 (EC 1.14.11; RXN-12963)
   enzyme: 4-coumaroyl 2-hydroxylase, encoded by LSAT_1_V5_GN_2_43760, LSAT_1_V5_GN_2_43740, LSAT_1_V5_GN_5_80800, LSAT_1_V5_GN_5_80820, LSAT_1_V5_GN_5_63400, LSAT_1_V5_GN_6_111021, LSAT_1_V5_GN_7_17481, LSAT_1_V5_GN_7_17461, LSAT_1_V5_GN_7_22041, LSAT_1_V5_GN_1_117141, LSAT_1_V5_GN_1_118560, LSAT_1_V5_GN_7_17400, LSAT_1_V5_GN_1_118460, LSAT_1_V5_GN_3_19800, LSAT_1_V5_GN_1_118520, LSAT_1_V5_GN_2_26141
3. 2,4-dihydroxycinnamoyl-CoA => umbelliferone + coenzyme A (RXN-12965; spontaneous)

Genes (29): LSAT_1_V5_GN_4_136660, LSAT_1_V5_GN_5_9201, LSAT_1_V5_GN_4_85240, LSAT_1_V5_GN_0_14561, LSAT_1_V5_GN_6_43881, LSAT_1_V5_GN_6_43941, LSAT_1_V5_GN_3_67580, LSAT_1_V5_GN_6_43841, LSAT_1_V5_GN_3_69381, LSAT_1_V5_GN_3_461, LSAT_1_V5_GN_3_67720, LSAT_1_V5_GN_8_17560, LSAT_1_V5_GN_8_17660, LSAT_1_V5_GN_2_43760, LSAT_1_V5_GN_2_43740, LSAT_1_V5_GN_5_80800, LSAT_1_V5_GN_5_80820, LSAT_1_V5_GN_5_63400, LSAT_1_V5_GN_6_111021, LSAT_1_V5_GN_7_17481, LSAT_1_V5_GN_7_17461, LSAT_1_V5_GN_7_22041, LSAT_1_V5_GN_1_117141, LSAT_1_V5_GN_1_118560, LSAT_1_V5_GN_7_17400, LSAT_1_V5_GN_1_118460, LSAT_1_V5_GN_3_19800, LSAT_1_V5_GN_1_118520, LSAT_1_V5_GN_2_26141
